L-tryptophan degradation via kynurenine pathway in Trichoderma virens Gv29-8

Class: Amino-acid degradation. Proteins placed by automatic annotation (unreviewed entries).

Sub-pathway: L-kynurenine from L-tryptophan
Step 2 of 2: arylformamidase (EC 3.5.1.9). Genes: TRIVIDRAFT_73281 (G9ME87)
  N-formyl-L-kynurenine + H2O = L-kynurenine + formate + H(+) [RHEA:13009]
